Organism: Gilliamella intestini. Proteins placed by automatic annotation (unreviewed entries).

Sub-pathway: pyridoxine 5'-phosphate from D-erythrose 4-phosphate
Step 3 of 5: phosphoserine transaminase (EC 2.6.1.52). Genes: serC (GA0061080_100741, A0A1C3ZYP6)
  4-(phosphooxy)-L-threonine + 2-oxoglutarate = (R)-3-hydroxy-2-oxo-4-phosphooxybutanoate + L-glutamate [RHEA:16573]
  O-phospho-L-serine + 2-oxoglutarate = 3-phosphooxypyruvate + L-glutamate [RHEA:14329]

Pathway: pyridoxine 5'-phosphate biosynthesis (cofactor biosynthesis) in Gilliamella intestini.
